A KEGG organism pathway
Organism: Borreliella spielmanii (Prokaryotes > Bacteria > Spirochaetota > Borreliella)
Derived from the reference map by orthology, which does not show that the pathway is active here.

[Reactions]
- L-Tyrosine => L-Tyrosyl-tRNA(Tyr). ATP + L-Tyrosine + tRNA(Tyr) <=> AMP + Diphosphate + L-Tyrosyl-tRNA(Tyr) (R02918, EC 6.1.1.1). Catalysed by tyrosyl-tRNA synthetase: tyrS (QIA25_02410).
- L-Alanine => L-Alanyl-tRNA. ATP + L-Alanine + tRNA(Ala) <=> AMP + Diphosphate + L-Alanyl-tRNA (R03038, EC 6.1.1.7). Catalysed by alanyl-tRNA synthetase: QIA25_01700.
- L-Arginine => L-Arginyl-tRNA(Arg). ATP + L-Arginine + tRNA(Arg) <=> AMP + Diphosphate + L-Arginyl-tRNA(Arg) (R03646, EC 6.1.1.19). Catalysed by arginyl-tRNA synthetase: argS (QIA25_03565).
- L-Asparagine => L-Asparaginyl-tRNA(Asn). ATP + L-Asparagine + tRNA(Asn) <=> AMP + Diphosphate + L-Asparaginyl-tRNA(Asn) (R03648, EC 6.1.1.22). Catalysed by asparaginyl-tRNA synthetase: asnS (QIA25_01105).
- L-Asparaginyl-tRNA(Asn) => L-Aspartyl-tRNA(Asn). L-Asparaginyl-tRNA(Asn) + L-Glutamate + Orthophosphate + ADP <=> L-Aspartyl-tRNA(Asn) + L-Glutamine + ATP + H2O (R04212, EC 6.3.5.6). Catalysed by aspartyl-tRNA(Asn)/glutamyl-tRNA(Gln) amidotransferase subunit A: gatA (QIA25_02280); aspartyl-tRNA(Asn)/glutamyl-tRNA(Gln) amidotransferase subunit B: gatB (QIA25_02275); aspartyl-tRNA(Asn)/glutamyl-tRNA(Gln) amidotransferase subunit C: gatC (QIA25_02285).
- L-Cysteine => L-Cysteinyl-tRNA(Cys). ATP + L-Cysteine + tRNA(Cys) <=> AMP + Diphosphate + L-Cysteinyl-tRNA(Cys) (R03650, EC 6.1.1.16). Catalysed by cysteinyl-tRNA synthetase: QIA25_03590.
- Glutaminyl-tRNA => L-Glutamyl-tRNA(Gln). Glutaminyl-tRNA + L-Glutamate + Orthophosphate + ADP <=> L-Glutamyl-tRNA(Gln) + L-Glutamine + ATP + H2O (R03905, EC 6.3.5.7). Catalysed by aspartyl-tRNA(Asn)/glutamyl-tRNA(Gln) amidotransferase subunit A: gatA; aspartyl-tRNA(Asn)/glutamyl-tRNA(Gln) amidotransferase subunit B: gatB; aspartyl-tRNA(Asn)/glutamyl-tRNA(Gln) amidotransferase subunit C: gatC.
- Glycine => Glycyl-tRNA(Gly). ATP + Glycine + tRNA(Gly) <=> AMP + Diphosphate + Glycyl-tRNA(Gly) (R03654, EC 6.1.1.14). Catalysed by glycyl-tRNA synthetase: QIA25_02415.
- L-Histidine => L-Histidyl-tRNA(His). ATP + L-Histidine + tRNA(His) <=> AMP + Diphosphate + L-Histidyl-tRNA(His) (R03655, EC 6.1.1.21). Catalysed by histidyl-tRNA synthetase: hisS (QIA25_01275).
- L-Isoleucine => L-Isoleucyl-tRNA(Ile). ATP + L-Isoleucine + tRNA(Ile) <=> AMP + Diphosphate + L-Isoleucyl-tRNA(Ile) (R03656, EC 6.1.1.5). Catalysed by isoleucyl-tRNA synthetase: ileS (QIA25_04810).
- L-Leucine => L-Leucyl-tRNA. ATP + L-Leucine + tRNA(Leu) <=> AMP + Diphosphate + L-Leucyl-tRNA (R03657, EC 6.1.1.4). Catalysed by leucyl-tRNA synthetase: leuS (QIA25_01845).
- L-Lysine => L-Lysyl-tRNA. ATP + L-Lysine + tRNA(Lys) <=> AMP + Diphosphate + L-Lysyl-tRNA (R03658, EC 6.1.1.6). Catalysed by lysyl-tRNA synthetase, class I: lysS (QIA25_03925).
- L-Methionine => L-Methionyl-tRNA. ATP + L-Methionine + tRNA(Met) <=> AMP + Diphosphate + L-Methionyl-tRNA (R03659, EC 6.1.1.10). Catalysed by methionyl-tRNA synthetase: metG (QIA25_03530).
- L-Methionyl-tRNA + 10-Formyltetrahydrofolate <=> Tetrahydrofolate + N-Formylmethionyl-tRNA (R03940, EC 2.1.2.9). Catalysed by methionyl-tRNA formyltransferase: fmt (QIA25_00925).
- L-Phenylalanine => L-Phenylalanyl-tRNA(Phe). ATP + L-Phenylalanine + tRNA(Phe) <=> AMP + Diphosphate + L-Phenylalanyl-tRNA(Phe) (R03660, EC 6.1.1.20). Catalysed by phenylalanyl-tRNA synthetase alpha chain: QIA25_03170; phenylalanyl-tRNA synthetase beta chain: pheT (QIA25_03175).
- L-Proline => L-Prolyl-tRNA(Pro). ATP + L-Proline + tRNA(Pro) <=> AMP + Diphosphate + L-Prolyl-tRNA(Pro) (R03661, EC 6.1.1.15). Catalysed by prolyl-tRNA synthetase: proS (QIA25_02590).
- L-Serine => L-Seryl-tRNA(Ser). ATP + L-Serine + tRNA(Ser) <=> AMP + Diphosphate + L-Seryl-tRNA(Ser) (R03662, EC 6.1.1.11). Catalysed by seryl-tRNA synthetase: serS (QIA25_01720).
- L-Threonine => L-Threonyl-tRNA(Thr). ATP + L-Threonine + tRNA(Thr) <=> AMP + Diphosphate + L-Threonyl-tRNA(Thr) (R03663, EC 6.1.1.3). Catalysed by threonyl-tRNA synthetase: thrS (QIA25_04235).
- L-Tryptophan => L-Tryptophanyl-tRNA(Trp). ATP + L-Tryptophan + tRNA(Trp) <=> AMP + Diphosphate + L-Tryptophanyl-tRNA(Trp) (R03664, EC 6.1.1.2). Catalysed by tryptophanyl-tRNA synthetase: trpS (QIA25_00635).
- L-Valine => L-Valyl-tRNA(Val). ATP + L-Valine + tRNA(Val) <=> AMP + Diphosphate + L-Valyl-tRNA(Val) (R03665, EC 6.1.1.9). Catalysed by valyl-tRNA synthetase: valS (QIA25_04320).
- L-Aspartate => L-Aspartyl-tRNA(Asp). tRNA(Asp) + L-Aspartate + ATP <=> L-Aspartyl-tRNA(Asp) + Diphosphate + AMP (R05577, EC 6.1.1.12). Catalysed by aspartyl-tRNA synthetase: aspS (QIA25_02820).
- L-Glutamate => L-Glutamyl-tRNA(Glu). tRNA(Glu) + L-Glutamate + ATP <=> L-Glutamyl-tRNA(Glu) + Diphosphate + AMP (R05578, EC 6.1.1.17). Catalysed by glutamyl-tRNA synthetase: gltX (QIA25_02420).
- L-Serine => L-Seryl-tRNA(Sec). ATP + L-Serine + tRNA(Sec) <=> AMP + Diphosphate + L-Seryl-tRNA(Sec) (R08218, EC 6.1.1.11). Catalysed by seryl-tRNA synthetase: serS.

The pathway described above: Aminoacyl-tRNA biosynthesis - Borreliella spielmanii
KEGG pathway bspi00970
Class: Genetic Information Processing > Translation
